IMP biosynthesis via salvage pathway in Homoserinimonas aerilata

Class: Purine metabolism. Proteins placed by automatic annotation (unreviewed entries).

Sub-pathway: IMP from hypoxanthine
Step 1 of 1: hypoxanthine phosphoribosyltransferase (EC 2.4.2.8). Genes: FB562_2578 (A0A542Y1N2)
  IMP + diphosphate = hypoxanthine + 5-phospho-alpha-D-ribose 1-diphosphate [RHEA:17973]
  GMP + diphosphate = guanine + 5-phospho-alpha-D-ribose 1-diphosphate [RHEA:25424]
